L-alanine degradation via transaminase pathway in Struthidea cinerea

Class: Amino-acid degradation. Proteins placed by automatic annotation (unreviewed entries).

Sub-pathway: pyruvate from L-alanine
Step 1 of 1: alanine transaminase (EC 2.6.1.2). Genes: Gpt2 (STRCIN_R00169, A0A7K8F247)
  L-alanine + 2-oxoglutarate = pyruvate + L-glutamate [RHEA:19453]
